CTP biosynthesis via de novo pathway in Ectothiorhodospira mobilis

Class: Pyrimidine metabolism. Proteins placed by automatic annotation (unreviewed entries).

Sub-pathway: UDP from UMP (UMPK route)
Step 1 of 1: UMP kinase (EC 2.7.4.22). Genes: pyrH (SAMN05421721_10942, A0A1I4RR65)
  UMP + ATP = UDP + ADP [RHEA:24400]

Sub-pathway: CTP from UDP
Step 2 of 2: CTP synthase (glutamine hydrolyzing) (EC 6.3.4.2). Genes: pyrG (SAMN05421721_102144, A0A1I4PPZ2)
  UTP + L-glutamine + ATP + H2O = CTP + L-glutamate + ADP + phosphate + 2 H(+) [RHEA:26426]
  L-glutamine + H2O = L-glutamate + NH4(+) [RHEA:15889]
  UTP + NH4(+) + ATP = CTP + ADP + phosphate + 2 H(+) [RHEA:16597]
